Photosynthesis > photophosphorylation > photosystem I > PS-I complex > component *(PsaN)
Solanum tuberosum, MapMan bin assignment (Mercator4 v7, UniTato)

Identifier: 1.1.4.2.14
Parent bin: Photosynthesis > photophosphorylation > photosystem I > PS-I complex

Genes assigned to this bin (1):
- Soltu.DM.08G005050
